Epithelial to mesenchymal transition in colorectal cancer
Equus caballus pathway, WikiPathways WP4239
This pathway was inferred from Homo sapiens pathway WP4239.gpml (WP4239_r140032) with a 94.0% conversion rate.
Classified as: colorectal cancer; disease of cellular proliferation; cancer pathway; colon epithelial cell

Epithelial to mesenchymal transition (EMT) is a process during which cells lose their epithelial characteristics, and gain mesenchymal properties, such as increased motility. In colorectal cancer (CRC), EMT is associated with an invasive or metastatic phenotype. During EMT, tumor cells undergo tight junction dissolution, disruption of apical–basal polarity, and reorganization of the cytoskeletal architecture, which enable cells to develop an invasive phenotype. In cancer cells, EMT is abnormally regulated by extracellular stimuli derived from the tumor microenvironment, including growth factors and inflammatory cytokines, along with intra-tumoral physical stresses such as hypoxia. Therefore, EMT programming allows tumor cells to adapt to the constant changes of the human tumor microenvironment, and thus to successfully metastasize. This pathway summarizes the major signaling pathways and inducers that promote EMT in CRC. 
A set of core transcription factors regulate EMT: SNAIL family of zinc-finger transcription factors SNAIL/SLUG; the zinc finger E-box binding homeobox (ZEB) family of transcription factors ZEB1/ZEB2, and the TWIST family of basic helix-loop-helix (bHLH) transcription factors TWIST1/TWIST2. 
(Adapted from Vu et al.) Phosphorylation sites were added based on information from PhosphoSitePlus (R).

Proteins on this pathway have targeted assays available via the CPTAC Assay Portal.

Interactions:
- (WNT16, WNT1, WNT4, WNT2, WNT3, WNT5A, WNT6, WNT7A (LOC111768287), WNT7B, WNT8A, WNT8B, WNT10B, WNT11, WNT2B, WNT9A, WNT9B, WNT10A, WNT5B, WNT3A) binds (FZD10, FZD2, FZD5, FZD3, FZD1, FZD4, FZD6, FZD7, FZD8, FZD9, LRP5, LRP6)
- (FZD10, FZD2, FZD5, FZD3, FZD1, FZD4, FZD6, FZD7, FZD8, FZD9, LRP5, LRP6) -| GSK3B {P at Ser9} [colorectal epithelial cell] (dashed line)
- GSK3B {P at Ser9} [colorectal epithelial cell] -| CTNNB1 [colorectal epithelial cell]
- CTNNB1 [colorectal epithelial cell] => SNAI1 [nucelus] (PMID 29258163)
- SNAI1 [nucelus] modifies SNAI1 {P at Ser11} [colorectal epithelial cell] (catalysed by PKD1 [nucelus])
- SNAI1 [nucelus] -> SNAI1 {P at Ser96} [nucelus] (catalysed by GSK3B {P at Ser9} [colorectal epithelial cell])
- SNAI1 [nucelus] drives transcription or translation of (TWIST1 {P at Ser68}, TWIST2 {P}) (PMID 29258163, 24556840)
- SNAI1 [nucelus] drives transcription or translation of SNAI2 [nucelus] (PMID 29258163)
- SNAI1 [nucelus] drives transcription or translation of ZEB2 [nucelus] (PMID 29258163)
- SNAI1 [nucelus] modifies SNAI1 {P at Ser246, P at Thr203} [nucelus] (catalysed by (PAK1, LATS2))
- SNAI1 [nucelus] drives transcription or translation of ZEB1 [nucelus] (PMID 29258163)
- SNAI1 [nucelus] -| (Cytokeratins, CDH1, Claudins, DSP, PKP1, PKP2, CRB3, PALS1, OCLN) (PMID 29258163)
- SNAI1 [nucelus] drives transcription or translation of (Collagen, CDH2, FN1, VTN, MMP15, MMP2, MMP9, ID1, ID2)
- SNAI1 {P at Ser96} [nucelus] => SNAI1 {P at Ser96} [colorectal epithelial cell]
- SNAI1 {P at Ser96} [nucelus] -> SNAI1 [nucelus] (catalysed by CTDSP1 [nucelus])
- SNAI1 {P at Ser96} [colorectal epithelial cell] modifies SNAI1 {P, P at Ser96} [colorectal epithelial cell] (catalysed by GSK3B {P at Ser9} [colorectal epithelial cell])
- SNAI1 {P, P at Ser96} [colorectal epithelial cell] => Ubiquitin-mediated degradation [colorectal epithelial cell]
- (TWIST1 {P at Ser68}, TWIST2 {P}) -| (JUP, CDH1, Claudins, OCLN, DSP)
- (TWIST1 {P at Ser68}, TWIST2 {P}) drives transcription or translation of (CDH2, FN1, VTN, SPARC, ITGA5)
- (JUP, CDH1, Claudins, OCLN, DSP) -> Epithelial-Mesenchymal Transition [nucelus] (dashed line)
- (CDH2, FN1, VTN, SPARC, ITGA5) -> Epithelial-Mesenchymal Transition [nucelus] (dashed line)
- SNAI2 [nucelus] => Ubiquitin-mediated degradation [colorectal epithelial cell] (promoted by TP53 [nucelus])
- SNAI2 [nucelus] drives transcription or translation of ZEB2 [nucelus] (PMID 29258163)
- SNAI2 [nucelus] drives transcription or translation of ZEB1 [nucelus] (PMID 29258163)
- SNAI2 [nucelus] -| CDH1 [nucelus]
- ZEB2 [nucelus] modifies ZEB2 {Sumo} [nucelus] (catalysed by (SUZ12, RBBP4, EED, EZH2))
- ZEB2 [nucelus] -| (CDH1, PKP1, PKP2, CRB3, TJP1) (PMID 23856032)
- ZEB2 {Sumo} [nucelus] -> ZEB2 {Sumo} [colorectal epithelial cell]
- (CDH1, PKP1, PKP2, CRB3, TJP1) -> Epithelial-Mesenchymal Transition [nucelus] (dashed line)
- ZEB1 [nucelus] -| (CDH1, PKP1, PKP2, CRB3, TJP1)
- ZEB1 [nucelus] drives transcription or translation of (MMPs, CDH2, VTN)
- (MMPs, CDH2, VTN) -> Epithelial-Mesenchymal Transition [nucelus] (dashed line)
- (Cytokeratins, CDH1, Claudins, DSP, PKP1, PKP2, CRB3, PALS1, OCLN) -> Epithelial-Mesenchymal Transition [nucelus] (dashed line)
- (Collagen, CDH2, FN1, VTN, MMP15, MMP2, MMP9, ID1, ID2) -> Epithelial-Mesenchymal Transition [nucelus] (dashed line)
- (TGFB1, TGFB2, TGFB3) binds (TGFBR1, TGFBR2)
- (TGFBR1, TGFBR2) => SHC1 [colorectal epithelial cell]
- (TGFBR1, TGFBR2) -> (SMAD4, SMAD2, SMAD3)
- (TGFBR1, TGFBR2) => TRAF6 [colorectal epithelial cell]
- SHC1 [colorectal epithelial cell] -> GRB2:SOS1:SOS2 complex
- GRB2:SOS1:SOS2 complex -> (HRAS, KRAS)
- (HRAS, KRAS) => (PIK3CA, PIK3CB, PIK3CD, PIK3R1, PIK3R2, PIK3R3)
- (HRAS, KRAS) modifies RAF1 [colorectal epithelial cell]
- (PIK3CA, PIK3CB, PIK3CD, PIK3R1, PIK3R2, PIK3R3) => (AKT1, AKT2, AKT3)
- (AKT1, AKT2, AKT3) -| GSK3B {P at Ser9} [colorectal epithelial cell]
- RAF1 [colorectal epithelial cell] modifies (MAP2K1, MAP2K2)
- (MAP2K1, MAP2K2) modifies (MAPK3, MAPK1)
- TRAF6 [colorectal epithelial cell] -> NR2C2 [colorectal epithelial cell]
- NR2C2 [colorectal epithelial cell] -> (MAP2K3, MAP2K6)
- NR2C2 [colorectal epithelial cell] -> MAP2K4 [colorectal epithelial cell]
- (MAP2K3, MAP2K6) modifies (MAPK14, MAPK11, MAPK13, MAPK12)
- MAP2K4 [colorectal epithelial cell] modifies MAPK8 [colorectal epithelial cell]
- TGFB1 binds NRP2 (PMID 29258163)
- NRP2 -> TGFBR1
- (JAG1, JAG2, DLL1, DLL3, DLL4, DLK1, CDKL2) binds (NOTCH1, NOTCH2, NOTCH3, NOTCH4)
- (NOTCH1, NOTCH2, NOTCH3, NOTCH4) -> RBPJ [nucelus] (dashed line; PMID 25656897)
- RBPJ [nucelus] drives transcription or translation of (TWIST1 {P at Ser68}, TWIST2 {P})
- RBPJ [nucelus] drives transcription or translation of ZEB2 [nucelus]
- RBPJ [nucelus] drives transcription or translation of ZEB1 [nucelus]
- GDF15 binds (TGFBR1, TGFBR2) (PMID 29258163)
- Hypoxia -> HIF1A [colorectal epithelial cell]
- HIF1A [colorectal epithelial cell] -> ZEB1 [nucelus] (PMID 29258163)
- TMPRSS4 -> ZEB2 [nucelus] (PMID 29258163)
- Tyrosine kinase receptors => (HRAS, KRAS)
- SMAD4 [colorectal epithelial cell] -> SNAI1 [nucelus] (dashed line)
- (Ca²⁺, PDCD6) -> RAF1 [colorectal epithelial cell] (PMID 32746883)
- (TWIST1, TWIST2) -> Degradation [colorectal epithelial cell]
- (TWIST1, TWIST2) modifies (TWIST1 {P at Ser68}, TWIST2 {P}) (catalysed by (MAPK14, MAPK11, MAPK13, MAPK12), MAPK8 [colorectal epithelial cell], (MAPK3, MAPK1))
- (TWIST1 {P at Ser68}, TWIST2 {P}) -> (TWIST1 {P at Ser68}, TWIST2 {P})
- FOXC2 [nucelus] -> (AKT1, AKT2, AKT3) (dashed line; PMID 26269761)
- MEF2D [nucelus] drives transcription or translation of ZEB1 [nucelus] (PMID 29258163)
- PROX1 [nucelus] -> MIR9-2 (MIR9A-2) [nucelus] (PMID 23045246)
- MIR9-2 (MIR9A-2) [nucelus] -| CDH1 [nucelus]
- FOXM1 [nucelus] -> ZEB2 [nucelus] (PMID 23856032)
- FOXM1 [nucelus] -> ZEB1 [nucelus]
- FOXQ1 [nucelus] -> TWIST1 {P at Ser68} [nucelus] (PMID 23723077)
- FOXQ1 [nucelus] -| CDH1 [nucelus] (PMID 21285253)

Also drawn, without a connecting line: TGFb and Ras/MAPK; Other effectors (FMNL2, TUSC3, EIF5A2, STRAP, NUBPL); Claudins (CLDN1, CLDN2, CLDN3, CLDN4, CLDN5, CLDN6, CLDN7, CLDN8, CLDN9, CLDN10, CLDN11, CLDN12, CLDN14, CLDN15, CLDN16, CLDN17, CLDN18, CLDN19, CLDN20, CLDN22, CLDN23, CLDN24); Collagens (COL4A1, COL4A2, COL4A3, COL4A4, COL4A5, COL4A6)

Genes and proteins (161): MAP2K1, FMNL2, TWIST1, PROX1, SMAD4, GSK3B, GDF15, PIK3CA, TMPRSS4, RAF1, FOXQ1, TGFBR1, JAG1, TUSC3, CTNNB1, RBPJ, EIF5A2, STRAP, MAPK3, FZD10, MIR9A-2, NUBPL, WNT16, NOTCH1, AKT1, CDH1, HRAS, CLDN1, TP53, PDCD6, COL4A1, MEF2D, JUP, TGFB1, NRP2, TRAF6, NR2C2, MAP2K3, MAP2K6, MAP2K4, MAPK14, MAPK8, SHC1, GRB2, SOS1, SOS2, KRAS, MAP2K2, MAPK1, AKT2, AKT3, SNAI1, SNAI2, NOTCH2, NOTCH3, NOTCH4, HIF1A, JAG2, DLL1, DLL3, DLL4, DLK1, CDKL2, TWIST2, CDH2, ZEB2, FOXC2, FOXM1, FN1, CTDSP1, PKD1, PAK1, LATS2, SUZ12, RBBP4, EED, EZH2, ZEB1, TGFBR2, TGFB2, TGFB3, MAPK11, MAPK13, MAPK12, SMAD2, SMAD3, DSP, PKP1, PKP2, CRB3, PALS1, VTN, MMP15, MMP2, MMP9, ID1, ID2, OCLN, SPARC, ITGA5, TJP1, CLDN2, CLDN3, CLDN4, CLDN5, CLDN6, CLDN7, CLDN8, CLDN9, CLDN10, CLDN11, CLDN12, CLDN14, CLDN15, CLDN16, CLDN17, CLDN18, CLDN19, CLDN20, CLDN22, CLDN23, CLDN24, COL4A2, COL4A3, COL4A4, COL4A5, COL4A6, WNT1, WNT4, WNT2, WNT3, WNT5A, WNT6, LOC111768287, WNT7B, WNT8A, WNT8B, WNT10B, WNT11, WNT2B, WNT9A, WNT9B, WNT10A, WNT5B, WNT3A, FZD2, FZD5, FZD3, FZD1, FZD4, FZD6, FZD7, FZD8, FZD9, LRP5, LRP6, PIK3CB, PIK3CD, PIK3R1, PIK3R2, PIK3R3

Metabolites: Ca²⁺

Diagram labels: Colorectal epithelial cell; Nucelus
Literature for components:
- SMAD4: PMID 14715079, 10479724, 12821112, 8898652
- KRAS: PMID 18316791, 19679400
References:
- Kranenburg O (2015) Prometastatic NOTCH Signaling in Colon Cancer. Cancer Discov. PMID 25656897
- De Bosscher K et al. (2004) Molecular and functional consequences of Smad4 C-terminal missense mutations in colorectal tumour cells. Biochem J. PMID 14715079
- Li Q et al. (2015) Overexpression of forkhead Box C2 promotes tumor metastasis and indicates poor prognosis in colon cancer via regulating epithelial-mesenchymal transition. Am J Cancer Res. PMID 26269761
- Amado RG et al. (2008) Wild-type KRAS is required for panitumumab efficacy in patients with metastatic colorectal cancer. J Clin Oncol. PMID 18316791
- Lu MH et al. (2012) Prospero homeobox 1 promotes epithelial-mesenchymal transition in colon cancer cells by inhibiting E-cadherin via miR-9. Clin Cancer Res. PMID 23045246
- Lamouille S et al. (2014) Molecular mechanisms of epithelial-mesenchymal transition. Nat Rev Mol Cell Biol. PMID 24556840
- Hornbeck PV et al. (2015) PhosphoSitePlus, 2014: mutations, PTMs and recalibrations. Nucleic Acids Res. PMID 25514926
- Miyaki M et al. (2003) Role of Smad4 (DPC4) inactivation in human cancer. Biochem Biophys Res Commun. PMID 12821112
- Koyama M et al. (1999) Inactivation of both alleles of the DPC4/SMAD4 gene in advanced colorectal cancers: identification of seven novel somatic mutations in tumors from Japanese patients. Mutat Res. PMID 10479724
- Wang X et al. (2020) PDCD6 cooperates with C-Raf to facilitate colorectal cancer progression via Raf/MEK/ERK activation. J Exp Clin Cancer Res. PMID 32746883
- Vu T et al. (2017) Regulation of EMT in Colorectal Cancer: A Culprit in Metastasis. Cancers (Basel). PMID 29258163
- Zhang H et al. (2011) Forkhead transcription factor foxq1 promotes epithelial-mesenchymal transition and breast cancer metastasis. Cancer Res. PMID 21285253
- Neumann J et al. (2009) Frequency and type of KRAS mutations in routine diagnostic analysis of metastatic colorectal cancer. Pathol Res Pract. PMID 19679400
- Abba M et al. (2013) Unraveling the role of FOXQ1 in colorectal cancer metastasis. Mol Cancer Res. PMID 23723077
- Yang C et al. (2013) FOXM1 promotes the epithelial to mesenchymal transition by stimulating the transcription of Slug in human breast cancer. Cancer Lett. PMID 23856032
- Takagi Y et al. (1996) Somatic alterations of the DPC4 gene in human colorectal cancers in vivo. Gastroenterology. PMID 8898652